Nitrate reduction (assimilation) in Rhodobacter xanthinilyticus

Class: Nitrogen metabolism. Proteins placed by automatic annotation (unreviewed entries).

Other members. Genes: LPB142_00065 (A0A1D9M7T9)
